1841481 (GEMsforTrophicLevels): C5-branched dibasic acid metabolism
Organism: Seriola lalandi dorsalis
8 reactions and 3 genes.

reaction | equation | compartment | EC | gene rule | PMID
HMR_8664 | (3S)-citramalyl-CoA <=> H2O + itaconyl-CoA | mitochondria | 4.2.1.56 | - | -
HMR_8662 | CoA + GTP + itaconate <=> GDP + itaconyl-CoA + Pi | mitochondria | 6.2.1.5 | (suclg1 and suclg2) or (suclg1 and sucla2) | -
HMR_8663 | ADP + itaconyl-CoA + Pi <=> ATP + CoA + itaconate | mitochondria | 6.2.1.5 | (suclg1 and suclg2) or (suclg1 and sucla2) | -
HMR_8665 | (3S)-citramalyl-CoA <=> H2O + mesaconyl-CoA | mitochondria | 4.2.1.56 | - | -
HMR_8667 | ADP + mesaconyl-CoA + Pi <=> ATP + CoA + mesaconate | mitochondria | 6.2.1.5 | (suclg1 and suclg2) or (suclg1 and sucla2) | -
HMR_8668 | CoA + GTP + mesaconate <=> GDP + mesaconyl-CoA + Pi | mitochondria | 6.2.1.5 | (suclg1 and suclg2) or (suclg1 and sucla2) | -
HMR_8669 | H2O + mesaconyl-CoA => acetyl-CoA + pyruvate | mitochondria | - | - | -
HMR_8666 | (3S)-citramalyl-CoA => acetyl-CoA + pyruvate | mitochondria | 4.1.3.25 | - | -

Genes: suclg1, suclg2, sucla2